UMP biosynthesis via de novo pathway in Komagataella pastoris

Class: Pyrimidine metabolism. Proteins placed by automatic annotation (unreviewed entries).

Sub-pathway: (S)-dihydroorotate from bicarbonate
Step 2 of 3: aspartate carbamoyltransferase (EC 2.1.3.2); carbamoyl-phosphate synthase (glutamine-hydrolyzing) (EC 6.3.5.5); carbamoyl-phosphate synthase (ammonia) (EC 6.3.4.16); glutaminase (EC 3.5.1.2). Genes: URA2 (ATY40_BA7502017, A0A1B2JCW2)
  carbamoyl phosphate + L-aspartate = N-carbamoyl-L-aspartate + phosphate + H(+) [RHEA:20013]
  hydrogencarbonate + L-glutamine + 2 ATP + H2O = carbamoyl phosphate + L-glutamate + 2 ADP + phosphate + 2 H(+) [RHEA:18633]
  hydrogencarbonate + NH4(+) + 2 ATP = carbamoyl phosphate + 2 ADP + phosphate + 2 H(+) [RHEA:18029]
  L-glutamine + H2O = L-glutamate + NH4(+) [RHEA:15889]

Sub-pathway: orotate from (S)-dihydroorotate (quinone route)
Step 1 of 1: dihydroorotate dehydrogenase (quinone) (EC 1.3.5.2). Genes: URA1 (ATY40_BA7501879, A0A1B2JDS7)
  (S)-dihydroorotate + a quinone = orotate + a quinol [RHEA:30187]

Sub-pathway: UMP from orotate
Step 2 of 2: orotidine-5'-phosphate decarboxylase (EC 4.1.1.23). Genes: URA3 (ATY40_BA7500406, A0A1B2J7A3)
  orotidine 5'-phosphate + H(+) = UMP + CO2 [RHEA:11596]

Not placed at a step:
Other members. Genes: URA5 (Q6W951), URA5 (ATY40_BA7500570, A0A1B2J6G2), URA4 (ATY40_BA7502571, A0A1B2JBA1)
